7,8-dihydroneopterin triphosphate biosynthesis in Prevotella histicola F0411

Class: Cofactor biosynthesis. Proteins placed by automatic annotation (unreviewed entries).

Sub-pathway: 7,8-dihydroneopterin triphosphate from GTP
Step 1 of 1: GTP cyclohydrolase I (EC 3.5.4.16). Genes: folE (HMPREF9138_00177, G6ADN4)
  GTP + H2O = 7,8-dihydroneopterin 3'-triphosphate + formate + H(+) [RHEA:17473]
